# beta-Alanine metabolism - Flavobacterium enshiense
KEGG pathway feh00410
Organism: Flavobacterium enshiense (Prokaryotes > Bacteria > Bacteroidota > Flavobacterium)
Derived from the reference map by orthology, which does not show that the pathway is active here.
Class: Metabolism > Metabolism of other amino acids

[Reactions]
beta-Alanine => Pantothenate. ATP + (R)-Pantoate + beta-Alanine <=> AMP + Diphosphate + Pantothenate (R02473, EC 6.3.2.1). Catalysed by pantoate--beta-alanine ligase: panC (LZF87_02525).
L-Aspartate => beta-Alanine. L-Aspartate <=> beta-Alanine + CO2 (R00489, EC 4.1.1.11). Catalysed by aspartate 1-decarboxylase: LZF87_02530.
